Organism: Solanum melongena
Source: EggplantCyc enzyme list, placed on PMN pathways by enzyme name (computationally predicted pathway/genome database)

Reactions in order:
1. trans-zeatin riboside + H2O + FAD + H+ => adenosine + 3-methyl-4-trans-hydroxy-2-butenal + FADH2 (EC 1.5.99)
   no enzyme is linked to this step in the database
2. cis-zeatin + H2O + FAD + H+ => 3-methyl-4-cis-hydroxy-2-butenal + adenine + FADH2 (EC 1.5.99)
   no enzyme is linked to this step in the database
3. trans-zeatin + H2O + FAD + H+ => adenine + 3-methyl-4-trans-hydroxy-2-butenal + FADH2 (EC 1.5.99)
   enzyme: trans-zeatin:FAD oxidoreductase, encoded by SME2.5_00411.1_G00011.1
4. isopentenyl adenosine + H2O + FAD + H+ => adenosine + 3-methylbut-2-enal + FADH2 (EC 1.5.99)
   no enzyme is linked to this step in the database
5. N6-dimethylallyladenine + FAD + H2O + H+ => 3-methylbut-2-enal + adenine + FADH2 (EC 1.5.99)
   enzyme: isopentenyladenine:FAD oxidoreductase, encoded by SME2.5_00186.1_G00018.1, SME2.5_00237.1_G00011.1, SME2.5_00411.1_G00011.1

Genes (3): SME2.5_00411.1_G00011.1, SME2.5_00186.1_G00018.1, SME2.5_00237.1_G00011.1

Pathway name: cytokinins degradation

Identifier: PWY-2841
Synonyms: Cytokinins oxidation
Pathway class: Cytokinin Degradation; Metabolic Clusters
Evidence in the reference record: author statement, experimental
References: PMID 11154345, 12721786

Summary (from the reference record of this pathway):
Cytokinins, which are N6-substituted purine derivatives, are a class of plant hormones that plays important physiological roles in plants, from promotion of cell division, to release of lateral buds from apical dominance or delay of senescence. Cytokinin homeostasis is regulated by the rate of biosynthesis, import, conjugation (mainly in the form of glycosides) and degradation. Cytokinins are irreversibly degraded by cytokinin oxidases which catalyse cleavage of the N6-isopentenyl-side chain resulting in formation of adenine-type compounds. Cytokinins isopentenyladenine, zeatins and their ribosides are cleaved in a single enzymatic step by oxidative side chain cleavage. This activity has been recorded in many plants and is thought to plant a key role in controlling cytokinin levels in plants.
